Regulon: Cagra.0493s0006 targets
Species: Capsella grandiflora
Database: PlantRegMap
Method: promoter motif matches that lie in conserved elements or pass the FunTFBS conservation filter

Targets with a functional binding site (FunTFBS) (191):
Cagra.0003s0006, Cagra.0050s0017, Cagra.0050s0021, Cagra.0050s0022, Cagra.0050s0035, Cagra.0050s0050, Cagra.0050s0105, Cagra.0062s0026, Cagra.0062s0027, Cagra.0083s0002, Cagra.0083s0003, Cagra.0084s0045, Cagra.0084s0046, Cagra.0086s0015, Cagra.0090s0002, Cagra.0094s0011, Cagra.0096s0009, Cagra.0096s0068, Cagra.0133s0036, Cagra.0147s0073, Cagra.0154s0007, Cagra.0167s0003, Cagra.0202s0015, Cagra.0228s0051, Cagra.0239s0015,
Cagra.0265s0001, Cagra.0334s0033, Cagra.0338s0017, Cagra.0338s0018, Cagra.0342s0028, Cagra.0342s0054, Cagra.0380s0041, Cagra.0427s0012, Cagra.0434s0005, Cagra.0434s0047, Cagra.0445s0005, Cagra.0445s0006, Cagra.0483s0022, Cagra.0483s0092, Cagra.0495s0063, Cagra.0535s0006, Cagra.0568s0107, Cagra.0568s0220, Cagra.0605s0091, Cagra.0612s0095, Cagra.0612s0096, Cagra.0664s0008, Cagra.0686s0004, Cagra.0686s0076, Cagra.0686s0083,
Cagra.0716s0008, Cagra.0716s0032, Cagra.0736s0009, Cagra.0799s0048, Cagra.0799s0049, Cagra.0812s0009, Cagra.0824s0055, Cagra.0834s0040, Cagra.0834s0057, Cagra.0844s0040, Cagra.0844s0048, Cagra.0844s0049, Cagra.0888s0012, Cagra.0891s0002, Cagra.0891s0060, Cagra.0897s0019, Cagra.0897s0020, Cagra.0946s0025, Cagra.0993s0107, Cagra.1013s0020, Cagra.1013s0021, Cagra.1036s0012, Cagra.1043s0022, Cagra.1080s0018, Cagra.1085s0065,
Cagra.10862s0003, Cagra.1111s0036, Cagra.11315s0002, Cagra.1131s0015, Cagra.1131s0016, Cagra.11598s0005, Cagra.1183s0003, Cagra.1189s0043, Cagra.1189s0044, Cagra.1194s0065, Cagra.1201s0003, Cagra.12076s0008, Cagra.1209s0016, Cagra.1226s0086, Cagra.1232s0006, Cagra.1301s0013, Cagra.1305s0011, Cagra.1305s0023, Cagra.1310s0011, Cagra.1336s0010, Cagra.1336s0013, Cagra.13424s0002, Cagra.1361s0047, Cagra.1365s0094, Cagra.1372s0018,
Cagra.1443s0013, Cagra.1472s0016, Cagra.1504s0027, Cagra.1508s0051, Cagra.1508s0052, Cagra.1629s0014, Cagra.1637s0006, Cagra.1637s0007, Cagra.1642s0033, Cagra.1671s0134, Cagra.1671s0370, Cagra.1671s0371, Cagra.1718s0015, Cagra.1742s0026, Cagra.18459s0005, Cagra.1961s0001, Cagra.1961s0035, Cagra.1961s0053, Cagra.1961s0066, Cagra.1961s0079, Cagra.1968s0091, Cagra.2238s0008, Cagra.2238s0088, Cagra.2240s0028, Cagra.22847s0002,
Cagra.2350s0102, Cagra.2387s0005, Cagra.23907s0015, Cagra.2516s0026, Cagra.2552s0008, Cagra.2622s0026, Cagra.2636s0010, Cagra.2636s0011, Cagra.2637s0012, Cagra.2637s0013, Cagra.2641s0005, Cagra.2692s0033, Cagra.2849s0011, Cagra.2849s0012, Cagra.2925s0010, Cagra.2991s0010, Cagra.2991s0028, Cagra.3217s0005, Cagra.3343s0005, Cagra.3346s0011, Cagra.3346s0017, Cagra.3356s0053, Cagra.3501s0065, Cagra.3527s0017, Cagra.3527s0029,
Cagra.3527s0070, Cagra.3527s0071, Cagra.3542s0009, Cagra.3744s0004, Cagra.3924s0002, Cagra.4031s0010, Cagra.4031s0029, Cagra.4031s0045, Cagra.4170s0002, Cagra.4190s0002, Cagra.4190s0003, Cagra.4440s0007, Cagra.4553s0001, Cagra.4553s0026, Cagra.4824s0003, Cagra.4909s0043, Cagra.4909s0047, Cagra.5249s0001, Cagra.5414s0010, Cagra.5414s0030, Cagra.5494s0004, Cagra.5557s0006, Cagra.5954s0018, Cagra.5954s0019, Cagra.5996s0003,
Cagra.6011s0017, Cagra.6011s0020, Cagra.6357s0007, Cagra.6745s0008, Cagra.6845s0003, Cagra.6845s0041, Cagra.6845s0051, Cagra.6942s0035, Cagra.6943s0030, Cagra.8477s0008, Cagra.8551s0005, Cagra.8563s0005, Cagra.9217s0029, Cagra.9536s0003, Cagra.9729s0001, Cagra.9908s0002

Targets with a motif in a conserved element (271):
Cagra.0003s0005, Cagra.0007s0005, Cagra.0007s0070, Cagra.0007s0071, Cagra.0026s0001, Cagra.0026s0078, Cagra.0026s0079, Cagra.0050s0048, Cagra.0053s0007, Cagra.0053s0008, Cagra.0053s0011, Cagra.0056s0003, Cagra.0056s0004, Cagra.0056s0010, Cagra.0062s0033, Cagra.0062s0036, Cagra.0086s0013, Cagra.0090s0016, Cagra.0090s0019, Cagra.0090s0020, Cagra.0096s0087, Cagra.0096s0089, Cagra.0096s0090, Cagra.0104s0026, Cagra.0114s0032,
Cagra.0114s0044, Cagra.0133s0029, Cagra.0133s0081, Cagra.0154s0027, Cagra.0167s0002, Cagra.0202s0034, Cagra.0202s0039, Cagra.0205s0001, Cagra.0205s0002, Cagra.0216s0009, Cagra.0228s0029, Cagra.0239s0026, Cagra.0248s0098, Cagra.0248s0099, Cagra.0248s0107, Cagra.0288s0002, Cagra.0301s0014, Cagra.0345s0005, Cagra.0380s0007, Cagra.0380s0008, Cagra.0402s0035, Cagra.0410s0015, Cagra.0430s0021, Cagra.0430s0030, Cagra.0434s0037,
Cagra.0434s0041, Cagra.0434s0042, Cagra.0434s0043, Cagra.0450s0029, Cagra.0454s0013, Cagra.0456s0004, Cagra.0483s0033, Cagra.0537s0019, Cagra.0537s0020, Cagra.0551s0003, Cagra.0558s0013, Cagra.0568s0078, Cagra.0568s0134, Cagra.0568s0168, Cagra.0570s0006, Cagra.0578s0024, Cagra.0596s0016, Cagra.0612s0022, Cagra.0622s0008, Cagra.0639s0001, Cagra.0645s0032, Cagra.0664s0041, Cagra.0666s0019, Cagra.0686s0023, Cagra.0686s0071,
Cagra.0686s0072, Cagra.0698s0024, Cagra.0701s0028, Cagra.0736s0023, Cagra.0769s0005, Cagra.0799s0047, Cagra.0799s0090, Cagra.0799s0094, Cagra.0824s0044, Cagra.0824s0045, Cagra.0844s0004, Cagra.0887s0010, Cagra.0891s0011, Cagra.0897s0022, Cagra.0917s0069, Cagra.0925s0072, Cagra.0926s0025, Cagra.0926s0063, Cagra.0926s0109, Cagra.0964s0010, Cagra.0993s0079, Cagra.1022s0003, Cagra.1043s0035, Cagra.10445s0012, Cagra.1060s0003,
Cagra.1062s0035, Cagra.10840s0013, Cagra.1111s0033, Cagra.11216s0002, Cagra.1125s0012, Cagra.1150s0025, Cagra.1157s0023, Cagra.11598s0001, Cagra.1189s0013, Cagra.1189s0025, Cagra.1194s0045, Cagra.1194s0056, Cagra.1211s0015, Cagra.1220s0006, Cagra.1225s0025, Cagra.1361s0016, Cagra.1361s0056, Cagra.1365s0010, Cagra.1365s0011, Cagra.1383s0082, Cagra.1415s0004, Cagra.1415s0013, Cagra.15036s0028, Cagra.15036s0029, Cagra.1504s0030,
Cagra.1508s0033, Cagra.1508s0132, Cagra.1535s0020, Cagra.15487s0003, Cagra.1549s0005, Cagra.1595s0001, Cagra.1597s0003, Cagra.1597s0004, Cagra.1597s0016, Cagra.16111s0005, Cagra.1618s0014, Cagra.1629s0078, Cagra.1642s0064, Cagra.16435s0003, Cagra.1655s0056, Cagra.1671s0075, Cagra.1671s0242, Cagra.1671s0314, Cagra.16943s0001, Cagra.1696s0012, Cagra.1725s0037, Cagra.1725s0120, Cagra.1725s0125, Cagra.1735s0007, Cagra.1742s0024,
Cagra.1744s0020, Cagra.1772s0025, Cagra.1777s0002, Cagra.1787s0006, Cagra.1822s0018, Cagra.1822s0062, Cagra.1822s0068, Cagra.1822s0078, Cagra.1850s0004, Cagra.1850s0016, Cagra.18779s0001, Cagra.1889s0012, Cagra.1889s0013, Cagra.19171s0001, Cagra.1945s0006, Cagra.1957s0007, Cagra.1957s0010, Cagra.1961s0082, Cagra.1961s0083, Cagra.1968s0105, Cagra.1968s0112, Cagra.1995s0012, Cagra.2007s0021, Cagra.2007s0054, Cagra.2093s0006,
Cagra.2093s0008, Cagra.2098s0053, Cagra.2098s0054, Cagra.2171s0014, Cagra.2231s0013, Cagra.2236s0005, Cagra.2236s0006, Cagra.2238s0050, Cagra.2240s0001, Cagra.2240s0002, Cagra.2252s0010, Cagra.22718s0003, Cagra.2315s0010, Cagra.23502s0004, Cagra.23502s0005, Cagra.2350s0081, Cagra.2374s0005, Cagra.2387s0007, Cagra.24049s0002, Cagra.2471s0052, Cagra.2494s0006, Cagra.2515s0030, Cagra.2515s0047, Cagra.2662s0003, Cagra.2662s0009,
Cagra.2662s0010, Cagra.2675s0009, Cagra.2692s0019, Cagra.2848s0060, Cagra.2905s0003, Cagra.2961s0032, Cagra.2961s0037, Cagra.3126s0013, Cagra.3126s0019, Cagra.3138s0002, Cagra.3166s0042, Cagra.3262s0024, Cagra.3356s0004, Cagra.3356s0046, Cagra.3356s0047, Cagra.3373s0006, Cagra.3373s0050, Cagra.3374s0001, Cagra.3434s0001, Cagra.3501s0117, Cagra.3501s0122, Cagra.3517s0051, Cagra.3527s0012, Cagra.3527s0013, Cagra.3528s0008,
Cagra.3628s0007, Cagra.3675s0010, Cagra.3706s0034, Cagra.4003s0028, Cagra.4006s0023, Cagra.4006s0024, Cagra.4082s0023, Cagra.4138s0028, Cagra.4237s0002, Cagra.4239s0011, Cagra.4306s0010, Cagra.4306s0015, Cagra.4395s0018, Cagra.4396s0069, Cagra.4399s0020, Cagra.4538s0006, Cagra.4553s0006, Cagra.4909s0004, Cagra.5118s0024, Cagra.5163s0003, Cagra.5414s0004, Cagra.5494s0005, Cagra.5647s0030, Cagra.5647s0031, Cagra.6133s0025,
Cagra.6133s0026, Cagra.6160s0029, Cagra.6186s0001, Cagra.6369s0003, Cagra.6624s0028, Cagra.6745s0002, Cagra.6777s0003, Cagra.6845s0005, Cagra.6845s0059, Cagra.6845s0065, Cagra.6994s0002, Cagra.7094s0008, Cagra.7094s0009, Cagra.7254s0003, Cagra.7254s0010, Cagra.7354s0004, Cagra.7865s0024, Cagra.8551s0002, Cagra.8551s0006, Cagra.8942s0003, Cagra.9568s0013
